Organism: Ectopseudomonas chengduensis. Proteins placed by automatic annotation (unreviewed entries).

Sub-pathway: glutaryl-CoA from L-lysine
Step 6 of 6: dihydrolipoyllysine-residue succinyltransferase (EC 2.3.1.61). Genes: SAMN05216576_10886 (A0A1G6QN57)
  N(6)-[(R)-dihydrolipoyl]-L-lysyl-[protein] + succinyl-CoA = N(6)-[(R)-S(8)-succinyldihydrolipoyl]-L-lysyl-[protein] + CoA [RHEA:15213]

Pathway: L-lysine degradation via saccharopine pathway (amino-acid degradation) in Ectopseudomonas chengduensis.
